5-phospho-alpha-D-ribose 1-diphosphate biosynthesis in Onychorhynchus coronatus

Class: Metabolic intermediate biosynthesis. Proteins placed by automatic annotation (unreviewed entries).

Sub-pathway: 5-phospho-alpha-D-ribose 1-diphosphate from D-ribose 5-phosphate (route I)
Step 1 of 1: ribose-phosphate diphosphokinase (EC 2.7.6.1). Genes: Prps2 (ONYCOR_R13193, A0A7K5ZVQ4)
  D-ribose 5-phosphate + ATP = 5-phospho-alpha-D-ribose 1-diphosphate + AMP + H(+) [RHEA:15609]
